Pyrimidine salvage in Tateyamaria omphalii DOK1-4

Genome GCF_001969365.1 (Alphaproteobacteria); 7 of 11 orthologous groups present.

- Cdd, Cytidine deaminase (COG0295; EC 3.5.4.5): BWR18_RS03065 (WP_076626653.1, 132 aa)
- SsnA, Cytosine deaminase (COG0402; EC 3.5.4.1): BWR18_RS00815 (WP_076626252.1, 423 aa), BWR18_RS04025 (WP_076626815.1, 427 aa), BWR18_RS14100 (WP_076629112.1, 423 aa), BWR18_RS15725 (WP_216637329.1, 433 aa)
- Upp, Uracil phosphoribosyltransferase (COG0035; EC 2.4.2.9): BWR18_RS03050 (WP_076630084.1, 210 aa)
- DeoA, Thymidine phosphorylase (COG0213; EC 2.4.2.4): BWR18_RS03060 (WP_076626652.1, 435 aa)
- NrdA, Ribonucleotide reductase alpha subunit (COG0209; EC 1.17.4.1): BWR18_RS08260 (WP_076627531.1, 1218 aa), BWR18_RS12715 (WP_076628733.1, 762 aa)
- Tdk, Thymidine kinase (COG1435; EC 2.7.1.21): BWR18_RS11350 (WP_076628326.1, 193 aa)
- URH1, Pyrimidine-specific ribonucleoside hydrolase (COG1957; EC 3.2.2.8): BWR18_RS06300 (WP_076630162.1, 313 aa)
Not found in this genome: PyrR (COG2065), Udk (COG0572), NrdB (COG0208), Udp (COG2820)
